Phenylacetate degradation in Chryseobacterium soli

Class: Aromatic compound metabolism. Proteins placed by automatic annotation (unreviewed entries).

Member: phenylacetate--CoA ligase (EC 6.2.1.30). Genes: IW15_15250 (A0A086A4F2)
  2-phenylacetate + ATP + CoA = phenylacetyl-CoA + AMP + diphosphate [RHEA:20956]
